Abca6
Organism: Rattus norvegicus (translated from human by orthology)
Evidence: text mining, prediction, high-throughput screens or automatic expansion of pathway diagrams; not curated as such by hand
Identifier: M0R890

Text-mined or predicted regulation:
- Transcription factors without a cited paper, each regulates transcription of Abca6: A0A8I5ZMQ8, Hnf4a [PAZAR, DoRothEA confidence D]; Cebpb, Ep300 [ENCODE-distal]